Alternate Carbon Metabolism in Ochrobactrum pseudogrignonense K8
Subsystem of EMBL GEMs Ochrobactrum pseudogrignonense K8, a genome-scale metabolic model of Ochrobactrum pseudogrignonense K8. It holds 110 reactions and 106 genes.
The model file names no subsystems; reactions are grouped by the subsystem or pathway that their identifiers have in BiGG, VMH, KEGG or MetaCyc, so a group may be only a fragment of its pathway.

reaction | equation | compartment | EC | gene rule | PMID
2-dehydro-D-gluconate reductase (NADH) | H+ + NADH + 2-Dehydro-D-gluconate -> D-Gluconate + NAD+ | cytosol | - | WP_007876347.1 | -
5-dehydro-D-gluconate reductase | 5-Dehydro-D-gluconate + H+ + NADPH <-> D-Gluconate + NADP+ | cytosol | 1.1.1.69 | WP_064322043.1 | -
Gluconokinase | ATP + D-Gluconate -> 6-Phospho-D-gluconate + ADP + H+ | cytosol | 2.7.1.12 | WP_064321778.1 | -
2-dehydro-D-gluconate reductase (NADPH) | H+ + NADPH + 2-Dehydro-D-gluconate -> D-Gluconate + NADP+ | cytosol | 1.1.1.215 | WP_007876347.1 | -
2hh24dd hydratase | H2O + 2-Hydroxyhepta-2-4-dienedioate -> 2,4-Dihydroxyhept-2-enedioate | cytosol | - | - | -
2,4-dihydroxyhept-2-ene-1,7-dioic acid aldolase | 2,4-Dihydroxyhept-2-enedioate -> Pyruvate + Succinic semialdehyde | cytosol | 4.1.2.52 | WP_064320490.1 | -
2-dehydro-3-deoxy-6-phosphogalactonate aldolase | 2-Dehydro-3-deoxy-D-galactonate 6-phosphate <-> Glyceraldehyde 3-phosphate + Pyruvate | cytosol | 4.1.2.55 | WP_064320941.1 | -
Arabinose-5-phosphate isomerase | D-Ribulose 5-phosphate <-> D-Arabinose 5-phosphate | cytosol | 5.3.1.13 | WP_064322498.1 | -
N-acetylmuramate 6-phosphate hydrolase | N-acetylmuramate 6-phosphate + H2O -> N-Acetyl-D-glucosamine 6-phosphate + D-Lactate | cytosol | 4.2.1.126 | - | -
N-acetylglucosamine-6-phosphate deacetylase | N-Acetyl-D-glucosamine 6-phosphate + H2O -> Acetate + D-Glucosamine 6-phosphate | cytosol | 3.5.1.25 | WP_064321270.1 | -
N-Acetylneuraminate lyase | N-Acetylneuraminate -> N-Acetyl-D-mannosamine + Pyruvate | cytosol | 4.1.3.3 | WP_064323030.1 | -
Alcohol dehydrogenase (methanol) | Methanol + NAD+ <-> Formaldehyde + H+ + NADH | cytosol | 1.1.1.244 | - | -
Alcohol dehydrogenase (glycerol) | D-Glyceraldehyde + H+ + NADH <-> Glycerol + NAD+ | cytosol | 1.1.1.72 | WP_064320060.1 or WP_064321512.1 | -
Glycerol dehydrogenase | Glycerol + NAD+ -> Dihydroxyacetone + H+ + NADH | cytosol | 1.1.1.6 | WP_064322052.1 | -
Glycerol kinase | ATP + Glycerol -> ADP + Glycerol 3-phosphate + H+ | cytosol | 2.7.1.30 | WP_064321101.1 | -
Glycerol-3-phosphate dehydrogenase (NADP) | Glycerol 3-phosphate + NADP+ <-> Dihydroxyacetone phosphate + H+ + NADPH | cytosol | 1.1.1.94 | WP_064322158.1 | -
Alkaline phosphatase | Dihydroxyacetone phosphate + H2O -> Dihydroxyacetone + Phosphate | cytosol | 3.1.3.2 | WP_064321325.1 | -
L-fuculose 1-phosphate aldolase | L-Fuculose 1-phosphate <-> Dihydroxyacetone phosphate + L-Lactaldehyde | cytosol | 4.1.2.17 | WP_064323183.1 or WP_064323217.1 | -
Rhamnulose-1-phosphate aldolase | L-Rhamnulose 1-phosphate <-> Dihydroxyacetone phosphate + L-Lactaldehyde | cytosol | 4.1.2.19 | WP_064322933.1 | -
Lactaldehyde dehydrogenase | H2O + L-Lactaldehyde + NAD+ -> 2 H+ + L-Lactate + NADH | cytosol | 1.2.1.22 | WP_064320060.1 or adh [WP_064320092_1] or WP_064322674.1 or WP_084479878.1 | -
Lacaldehyde reductase (S-propane-1,2-diol forming) | H+ + L-Lactaldehyde + NADH <-> (S)-Propane-1,2-diol + NAD+ | cytosol | 1.1.1.77 | WP_064322486.1 | -
Glycerol-3-phosphatase | Glycerol 3-phosphate + H2O -> Glycerol + Phosphate | cytosol | 3.1.3.21 | L7D45_RS06065 [WP_007874652_1] | -
Alcohol dehydrogenase (butanol) | NAD+ + Butanol <-> Butanal + H+ + NADH | cytosol | 1.1.1, 1.1.1.- | WP_064321512.1 | -
Aldehyde dehydrogenase (butanal, NAD) | Butanal + H2O + NAD+ -> Butyrate (n-C4:0) + 2 H+ + NADH | cytosol | - | WP_064322674.1 | -
Aldehyde dehydrogenase (propanal, NADP) | H2O + NADP+ + Propanal -> 2 H+ + NADPH + Propionate (n-C3:0) | cytosol | - | adh [WP_064320092_1] | -
Acetate-CoA ligase (ADP-forming) | ATP + CoA + Propionate (n-C3:0) -> ADP + Phosphate + Propanoyl-CoA | cytosol | 6.2.1.13 | WP_064321095.1 | -
Propanoyl-CoA: succinate CoA-transferase | Propanoyl-CoA + Succinate -> Propionate (n-C3:0) + Succinyl-CoA | cytosol | 2.8.3.1 | WP_064320631.1 | -
Propionate kinase | ADP + Propanoyl phosphate <-> ATP + Propionate (n-C3:0) | cytosol | 2.7.2.15 | WP_084480011.1 | -
Methylmalonyl-CoA mutase | Succinyl-CoA -> (S)-Methylmalonyl-CoA | cytosol | - | WP_064320702.1 | -
Methylmalonyl-CoA decarboxylase | H+ + (S)-Methylmalonyl-CoA -> CO2 + Propanoyl-CoA | cytosol | 4.1.1.9 | - | -
Phosphate acetyltransferase | Phosphate + Propanoyl-CoA -> CoA + Propanoyl phosphate | cytosol | 2.3.1.8 | WP_064322002.1 | -
Methylmalonyl-CoA epimerase | (R)-Methylmalonyl-CoA <-> (S)-Methylmalonyl-CoA | cytosol | 5.1.99.1 | WP_064320474.1 | -
Methylmalonyl-CoA mutase | Succinyl-CoA -> (R)-Methylmalonyl-CoA | cytosol | 5.4.99.2 | WP_064320702.1 | -
Allantoate amidohydrolase | Allantoate + 2 H+ + 2 H2O -> CO2 + 2 Ammonium + (-)-Ureidoglycolate | cytosol | 3.5.3.9 | - | -
Altronate hydrolase | D-Altronate -> 2-Dehydro-3-deoxy-D-gluconate + H2O | cytosol | 4.2.1.7 | WP_064321853.1 | -
2-dehydro-3-deoxygluconokinase | 2-Dehydro-3-deoxy-D-gluconate + ATP -> 2-Dehydro-3-deoxy-D-gluconate 6-phosphate + ADP + H+ | cytosol | 2.7.1.45 | WP_007881142.1 or WP_064320498.1 | -
L-fucose isomerase | D Arabinose <-> D-Ribulose | cytosol | 5.3.1.3 | WP_064320066.1 | -
3,5-cyclic-nucleotide phosphodiesterase | H2O + Cyclic diguanosine monophosphate -> H+ + 5-Phosphoguanylyl(3->5)guanosine | cytosol | - | WP_007878517.1 or WP_007881147.1 or WP_064320967.1 or WP_064321742.1 or WP_064322362.1 | -
Cytidine hydrolase | Cytidine + H2O -> Cytosine + D-Ribose | cytosol | 3.2.2.8 | WP_007880690.1 | -
Ribokinase | ATP + D-Ribose -> ADP + H+ + Alpha-D-Ribose 5-phosphate | cytosol | 2.7.1.15 | WP_064320139.1 or WP_064321318.1 or WP_064321358.1 | -
Phosphopentomutase | Alpha-D-Ribose 1-phosphate <-> Alpha-D-Ribose 5-phosphate | cytosol | 5.4.2, 5.4.2.2, 5.4.2.7 | WP_064320013.1 | -
Deoxyribokinase | ATP + Deoxyribose -> 2-Deoxy-D-ribose 5-phosphate + ADP + H+ | cytosol | 2.7.1.15 | WP_064320461.1 or WP_064321318.1 or WP_064321358.1 | -
Deoxyribose-phosphate aldolase | 2-Deoxy-D-ribose 5-phosphate -> Acetaldehyde + Glyceraldehyde 3-phosphate | cytosol | 4.1.2.4 | WP_064320460.1 | -
Aldehyde dehydrogenase (acetaldehyde, NAD) | Acetaldehyde + H2O + NAD+ -> Acetate + 2 H+ + NADH | cytosol | 1.2.1.5 | amaB [WP_007876181_1] or adh [WP_064320092_1] or WP_064322007.1 or WP_064322674.1 or WP_064322825.1 or WP_064322937.1 or WP_084479878.1 | -
Aldehyde dehydrogenase (acetaldehyde, NADP) | Acetaldehyde + H2O + NADP+ -> Acetate + 2 H+ + NADPH | cytosol | 1.2.1.5 | adh [WP_064320092_1] or WP_064322825.1 | -
Phosphopentomutase 2 (deoxyribose) | 2-Deoxy-D-ribose 1-phosphate <-> 2-Deoxy-D-ribose 5-phosphate | cytosol | 5.4.2.7 | - | -
D(-)-tartrate dehydratase | D-tartrate -> H2O + Oxaloacetate | cytosol | 4.2.1.81 | queD [WP_064322132_1] or WP_064322406.1 | -
L-fucose isomerase | L-Fucose <-> L-fuculose | cytosol | 5.3.1.3 | WP_064321525.1 | -
L-fuculokinase | ATP + L-fuculose -> ADP + L-Fuculose 1-phosphate + H+ | cytosol | 2.7.1.51 | - | -
Formyl-CoA Transferase | Formyl-CoA + Oxalate <-> Formate + Oxalyl-CoA | cytosol | 2.8.3.16 | WP_064320642.1 or L7D45_RS13655 [WP_064321508_1] or WP_064322662.1 | -
Fructoselysine 3-epimerase | Psicoselysine <-> Fructoselysine | cytosol | - | WP_039861146.1 | -
Fructoselysine Kinase | ATP + Fructoselysine -> ADP + Fructoselysine Phosphate + H+ | cytosol | - | WP_084480004.1 | -
Fructoselysine phosphate deglycase | Fructoselysine Phosphate + H2O <-> D-Glucose 6-phosphate + L-Lysine | cytosol | - | WP_064323161.1 | -
Phosphoglucomutase | D-Glucose 1-phosphate <-> D-Glucose 6-phosphate | cytosol | 5.4.2.5 | WP_064320294.1 or WP_064320961.1 | -
Alpha,alpha-trehalose-phosphate synthase (UDP-forming) | D-Glucose 6-phosphate + UDPglucose -> H+ + Alpha,alpha'-Trehalose 6-phosphate + UDP | cytosol | 2.4.1.15 | WP_007880304.1 | -
Trehalose-phosphatase | H2O + Alpha,alpha'-Trehalose 6-phosphate -> Phosphate + Trehalose | cytosol | 3.1.3.12 | WP_007880304.1 or WP_084480011.1 | -
Alpha,alpha-trehalase | H2O + Trehalose -> 2 D-Glucose | cytosol | 3.2.1.28 | - | -
Xylose isomerase | D-Glucose <-> D-Fructose | cytosol | 5.3.1.5 | WP_064321211.1 | -
Hexokinase (D-fructose:ATP) | ATP + D-Fructose -> ADP + D-Fructose 6-phosphate + H+ | cytosol | 2.7.1.4 | WP_064320047.1 | -
Sorbitol-6-phosphate dehydrogenase | NAD+ + D-Sorbitol 6-phosphate <-> D-Fructose 6-phosphate + H+ + NADH | cytosol | 1.1.1.140 | WP_064321713.1 | -
Glycerol-2-phosphate phosphatase | Glycerol 2-phosphate + H2O -> Glycerol + Phosphate | cytosol | 3.1.3.19 | WP_007876601.1 | -
Galactarate dehydratase | D-Galactarate -> 5-Dehydro-4-deoxy-D-glucarate + H2O | cytosol | 4.2.1.42 | WP_064321853.1 | -
5-dehydro-4-deoxyglucarate aldolase | 5-Dehydro-4-deoxy-D-glucarate -> 2-Hydroxy-3-oxopropanoate + Pyruvate | cytosol | 4.1.2.20 | WP_064320490.1 | -
Hydroxypyruvate isomerase | Hydroxypyruvate <-> 2-Hydroxy-3-oxopropanoate | cytosol | 5.3.1.22 | WP_064320198.1 | -
Tartronate semialdehyde reductase | 2-Hydroxy-3-oxopropanoate + H+ + NADH <-> (R)-Glycerate + NAD+ | cytosol | 1.1.1.60 | WP_007873594.1 or WP_064322044.1 | -
Galactonate dehydratase | D-Galactonate -> 2-Dehydro-3-deoxy-D-galactonate + H2O | cytosol | 4.2.1.6 | WP_064320941.1 or WP_064322257.1 | -
2-dehydro-3-deoxygalactonokinase | 2-Dehydro-3-deoxy-D-galactonate + ATP -> 2-Dehydro-3-deoxy-D-galactonate 6-phosphate + ADP + H+ | cytosol | 2.7.1.58 | WP_064320942.1 | -
Galactokinase | ATP + D-Galactose <-> ADP + Alpha-D-Galactose 1-phosphate + H+ | cytosol | 2.7.1.6 | - | -
UDPglucose--hexose-1-phosphate uridylyltransferase | Alpha-D-Galactose 1-phosphate + UDPglucose <-> D-Glucose 1-phosphate + UDPgalactose | cytosol | 2.7.7.12 | - | -
Maltodextrin phosphorylase (maltopentaose) | Maltopentaose + Phosphate <-> D-Glucose 1-phosphate + Maltotetraose | cytosol | 2.4.1.1 | - | -
Maltodextrin phosphorylase (maltohexaose) | Maltohexaose + Phosphate <-> D-Glucose 1-phosphate + Maltopentaose | cytosol | 2.4.1.1 | - | -
Maltodextrin phosphorylase (maltoheptaose) | Maltoheptaose + Phosphate <-> D-Glucose 1-phosphate + Maltohexaose | cytosol | 2.4.1.1 | - | -
Maltodextrin glucosidase (maltotetraose) | H2O + Maltotetraose -> D-Glucose + Maltotriose | cytosol | - | - | -
Maltodextrin glucosidase (maltotriose) | H2O + Maltotriose -> D-Glucose + Maltose | cytosol | 3.2.1.20 | - | -
UDPglucose 4-epimerase | UDPglucose <-> UDPgalactose | cytosol | 5.1.3.2 | galE [WP_007875034_1] or WP_064320418.1 or WP_064321369.1 or WP_064322785.1 or WP_064323219.1 | -
Glucuronate isomerase (D-glucuronate) | D-Glucuronate <-> D-Fructuronate | cytosol | 5.3.1.12 | - | -
Mannonate oxidoreductase | D-Mannonate + NAD+ <-> D-Fructuronate + H+ + NADH | cytosol | 1.1.1.57 | WP_064321826.1 | -
Glucuronate isomerase (D-galacturonate) | D-Galacturonate <-> D-Tagaturonate | cytosol | 5.3.1.12 | - | -
Tagaturonate reductase | D-Altronate + NAD+ <-> H+ + NADH + D-Tagaturonate | cytosol | 1.1.1.58 | WP_064321855.1 | -
Hydroxypyruvate reductase (NADH) | H+ + Hydroxypyruvate + NADH -> (R)-Glycerate + NAD+ | cytosol | 1.1.1.81 | L7D45_RS10315 [WP_007872868_1] or WP_007876347.1 or WP_064321036.1 or WP_064321137.1 or WP_064322059.1 | -
Hydroxypyruvate reductase (NADPH) | H+ + Hydroxypyruvate + NADPH -> (R)-Glycerate + NADP+ | cytosol | 1.1.1.81 | WP_007876347.1 or WP_064321137.1 | -
L-idonate 5-dehydrogenase | 5-Dehydro-D-gluconate + H+ + NADH <-> L-Idonate + NAD+ | cytosol | 1.1.1.366 | WP_064322042.1 | -
L-indonate 5-dehydrogenase (NADP) | 5-Dehydro-D-gluconate + H+ + NADPH -> L-Idonate + NADP+ | cytosol | 1.1.1.264 | WP_064322042.1 | -
Ketoinositol reductase | Myo-Inositol + NADP+ <-> H+ + NADPH + 2-Inosose | cytosol | - | WP_064320788.1 or WP_064322213.1 | -
B-galactosidase | H2O + Lactose -> D-Galactose + D-Glucose | periplasm | 3.2.1.23 | - | -
Malate decarboxylating oxidoreductase (decarboxylating) | D-Malate + NAD+ -> CO2 + NADH + Pyruvate | cytosol | 1.1.1.83 | WP_064321136.1 | -
2-methylcitrate dehydratase | 2-Methylcitrate -> Cis-2-Methylaconitate + H2O | cytosol | 4.2.1.79 | - | -
2-methylisocitrate dehydratase | Cis-2-Methylaconitate + H2O <-> Methylisocitrate | cytosol | 4.2.1.99 | WP_064320036.1 or WP_064323134.1 | -
D-mannonate hydrolyase | D-Mannonate -> 2-Dehydro-3-deoxy-D-gluconate + H2O | cytosol | 4.2.1.8 | - | -
Ring 1,2-phenylacetyl-CoA epoxidase (NADPH) | H+ + NADPH + O2 + Phenylacetyl-CoA -> H2O + NADP+ + Ring 1,2-epoxyphenylacetyl-CoA | cytosol | - | - | -
Ring 1,2-epoxyphenylacetyl-CoA isomerase (oxepin-CoA forming) | Ring 1,2-epoxyphenylacetyl-CoA <-> 2-oxepin-2(3H)-ylideneacetyl-CoA | cytosol | - | WP_064322030.1 | -
Oxepin-CoA hydrolase/ 3-oxo-5,6-dehydrosuberyl-CoA semialdehyde dehydrogenase (NADP+) | 2-oxepin-2(3H)-ylideneacetyl-CoA + 2 H2O + NADP+ -> 3-oxo-5,6-dehydrosuberyl-CoA + 2 H+ + NADPH | cytosol | - | - | -
3-oxo-5,6-dehydrosuberyl-CoA thiolase | 3-oxo-5,6-dehydrosuberyl-CoA + CoA -> 2,3-dehydroadipyl-CoA + Acetyl-CoA | cytosol | 2.3.1.223 | WP_064322030.1 and WP_064323259.1 | -
2,3-dehydroadipyl-CoA hydratase | 2,3-dehydroadipyl-CoA + H2O <-> (3S)-3-Hydroxyadipyl-CoA | cytosol | 4.2.1.17 | WP_064321463.1 | -
3-hydroxyadipyl-CoA dehydrogenase (NAD+) | (3S)-3-Hydroxyadipyl-CoA + NAD+ <-> H+ + NADH + 3-Oxoadipyl-CoA | cytosol | 1.1.1.35 | WP_064321464.1 | -
Phosphoglycolate phosphatase | 2-Phosphoglycolate + H2O -> Glycolate + Phosphate | cytosol | 3.1.3.18 | WP_064320147.1 or WP_064320596.1 or WP_064320599.1 or WP_084479868.1 | -
Glycolate oxidase | Glycolate + Ubiquinone-8 -> Glyoxylate + Ubiquinol-8 | cytosol | - | (WP_007878006.1 and WP_064322471.1) or (WP_007878006.1 and WP_064321166.1 and WP_064322471.1) | -
Glycolate oxidase | Glycolate + Menaquinone 8 -> Glyoxylate + Menaquinol 8 | cytosol | - | (WP_007878006.1 and WP_064322471.1) or (WP_007878006.1 and WP_064321166.1 and WP_064322471.1) | -
Glycolate oxidase | 2-Demethylmenaquinone 8 + Glycolate -> 2-Demethylmenaquinol 8 + Glyoxylate | cytosol | - | (WP_007878006.1 and WP_064322471.1) or (WP_007878006.1 and WP_064321166.1 and WP_064322471.1) | -
Phosphomannomutase | D-Mannose 1-phosphate <-> D-Mannose 6-phosphate | cytosol | 5.4.2.8 | WP_064321144.1 | -
L-rhamnose isomerase | L-Rhamnose <-> L-Rhamnulose | cytosol | 5.3.1.14 | WP_064321712.1 | -
Rhamnulokinase | ATP + L-Rhamnulose -> ADP + H+ + L-Rhamnulose 1-phosphate | cytosol | 2.7.1.5 | - | -
Uridine hydrolase | H2O + Uridine -> D-Ribose + Uracil | cytosol | 3.2.2.3 | WP_007880690.1 | -
4-methyl-2-oxopentaoate dehydrogenase (ferredoxin) | 4-Methyl-2-oxopentanoate + CoA + Ferredoxin (oxidized form 4:2) <-> CO2 + H+ + Isovaleryl-CoA + Ferredoxin (reduced form 4:2) | cytosol | - | - | -
Xylose isomerase | D-Xylose <-> D-Xylulose | cytosol | 5.3.1.5 | WP_064321211.1 | -
Xylulokinase | ATP + D-Xylulose -> ADP + H+ + D-Xylulose 5-phosphate | cytosol | 2.7.1.17 | WP_064321210.1 or WP_064321486.1 or WP_064321719.1 or WP_064322054.1 | -
Gamma-glutamyl-gamma aminobutyric acid dehydrogenase | Gamma-glutamyl-gamma-butyraldehyde + H2O + NADP+ <-> Gamma-glutamyl-gamma aminobutyric acid + 2 H+ + NADPH | cytosol | 1.2.1.- | WP_064322825.1 or WP_084479878.1 | -
Gamma-glutamyl-gamma-aminobutyric acid hydrolase | Gamma-glutamyl-gamma aminobutyric acid + H2O -> 4-Aminobutanoate + L-Glutamate | cytosol | 3.5.1.94 | WP_064322448.1 | -
Gamma glutamyl putrescine synthase | ATP + L-Glutamate + Putrescine -> ADP + Gamma-glutamyl-putrescine + H+ + Phosphate | cytosol | 6.3.1.11 | L7D45_RS16740 [WP_007879682_1] | -
Gamma glutamyl putrescine oxidase | Gamma-glutamyl-putrescine + H2O + O2 -> Gamma-glutamyl-gamma-butyraldehyde + Hydrogen peroxide + Ammonium | cytosol | - | WP_064321877.1 | -